Organism: Mus musculus
Source: Rat Genome Database Pathway Ontology annotations
Evidence codes: ISO sequence orthology

Genes annotated directly (2):
- Hey1 (hairy/enhancer-of-split related with YRPW motif 1): ISO PMID:12548545
- Numb (NUMB endocytic adaptor protein): ISO PMID:15492044

Further genes annotated to more specific terms (5):
- Dll3 (delta like canonical Notch ligand 3)
- Jag1 (jagged 1)
- Notch1 (notch 1)
- Notch3 (notch 3)
- Psen2 (presenilin 2)

Pathway: altered Notch signaling pathway
A Notch signaling pathway that deviates from what its normal course should be. Aberrant Notch signaling pathway has been implicated in a number of human cancers.
Identifier: PW:0000324
Parent terms: is a Notch signaling pathway; is a altered cell-cell signaling pathway; is a altered glycoprotein signaling pathway; is a altered signaling pathway pertinent to development
Child terms with annotated genes: altered Notch signaling pathway involving the main players (4); altered Notch signaling pathway involving the macromolecules modifying the main players (2); altered Notch signaling pathway involving promoters (1)
